# Solute transport > carrier-mediated transport > CDF superfamily > CaCA family > cation:calcium cation exchanger (CCX)

Organism: Allium sativum
Source: MapMan bin assignment (PLAZA 5.0)

Genes assigned to this bin (10):
Asa2G02275 Asa2G02276 Asa3G04207 Asa4G01808 Asa4G01809 Asa7G02477 Asa7G02478 Asa7G05185 Asa8G00305 Asa8G00306

Identifier: 24.2.9.1.2
Parent bin: Solute transport > carrier-mediated transport > CDF superfamily > CaCA family
